Organism: Allobacillus halotolerans BCRC 17939, genome GCF_028743495.1 (Bacilli); 11 of 14 orthologous groups of one pathway present.

- GlnS, Glutamyl-tRNA synthetase (COG0008; EC 6.1.1.17): PT602_RS13700 (WP_144163595.1, 491 aa)
  tRNA(Glu) + L-glutamate + ATP = L-glutamyl-tRNA(Glu) + AMP + diphosphate
- HemA, Glutamyl-tRNA reductase (COG0373; EC 1.2.1.70): PT602_RS07920 (WP_216687077.1, 454 aa)
  (S)-4-amino-5-oxopentanoate + tRNA(Glu) + NADP(+) = L-glutamyl-tRNA(Glu) + NADPH + H(+)
- HemL, Glutamate-1-semialdehyde aminotransferase (COG0001; EC 5.4.3.8): PT602_RS02295 (WP_216687660.1, 431 aa), PT602_RS07900 (WP_144160612.1, 429 aa)
  (S)-4-amino-5-oxopentanoate = 5-aminolevulinate
- HemB, Delta-aminolevulinic acid dehydratase (porphobilinogen synthase) (COG0113; EC 4.2.1.24): PT602_RS07905 (WP_144160615.1, 325 aa)
  2 5-aminolevulinate = porphobilinogen + 2 H2O + H(+)
- HemC, Porphobilinogen deaminase (COG0181; EC 2.5.1.61): PT602_RS07915 (WP_144160621.1, 310 aa)
  4 porphobilinogen + H2O = hydroxymethylbilane + 4 NH4(+)
- HemD, Uroporphyrinogen-III synthase (COG1587; EC 4.2.1.75): PT602_RS07910 (WP_144160618.1, 258 aa)
  hydroxymethylbilane = uroporphyrinogen III + H2O
- HemE, Uroporphyrinogen-III decarboxylase (COG0407; EC 4.1.1.37): PT602_RS03510 (WP_144162724.1, 344 aa)
  uroporphyrinogen III + 4 H(+) = coproporphyrinogen III + 4 CO2
- HemN, Coproporphyrinogen III oxidase, SAM-dependent (COG0635; EC 1.3.98.3): PT602_RS07450 (WP_144160358.1, 386 aa)
  coproporphyrinogen III + 2 S-adenosyl-L-methionine = protoporphyrinogen IX + 2 5'-deoxyadenosine + 2 L-methionine + 2 CO2
- FldA, Protoporphyrinogen IX dehydrogenase (menaquionone) (COG0716; EC 1.3.5.3): PT602_RS12600 (WP_216686752.1, 144 aa)
  protoporphyrinogen IX + 3 a quinone = protoporphyrin IX + 3 a quinol
- HemY, Protoporphyrinogen IX oxidase (COG1232; EC 1.3.3.4): PT602_RS03520 (WP_216687708.1, 463 aa)
  protoporphyrinogen IX + 3 O2 = protoporphyrin IX + 3 H2O2
- HemH, Protoheme ferro-lyase (ferrochelatase) (COG0276; EC 4.99.1.1): PT602_RS03515 (WP_144162726.1, 306 aa)
Not found in this genome: HemF (COG0408), HemJ (COG1981), CysG2 (COG1648)

Pathway or system: Heme biosynthesis.
